Cell cycle organisation > mitosis and meiosis > sister chromatid separation > cohesin regulator complex > mitotic-specific Kleisin-type component SCC1
Ceratophyllum demersum, MapMan bin assignment (PLAZA 5.0)

Identifier: 13.3.4.1.3
Parent bin: Cell cycle organisation > mitosis and meiosis > sister chromatid separation > cohesin regulator complex

Genes assigned to this bin (4):
CDE02G1510, CDE02G4076, CDE05G2826, CDE09G0405
